AGORA2 Cutibacterium acnes PA 30 2 L1: Reactions with no subsystem
Organism: Cutibacterium acnes PA 30 2 L1
17 reactions and 45 genes.

reaction | equation | compartment | EC | gene rule | PMID
ATP synthase (four protons for one ATP) | ADP [cytosol] + 4 H+ [extracellular space] + phosphate [cytosol] => ATP [cytosol] + H2O [cytosol] + 3 H+ [cytosol] | several | 3.6.3.14 | Cutibacterium_acnes_PA_30_2_L1__.RAST.CDS.1298 and Cutibacterium_acnes_PA_30_2_L1__.RAST.CDS.1296 and unknown gene and Cutibacterium_acnes_PA_30_2_L1__.RAST.CDS.1299 and unknown gene and Cutibacterium_acnes_PA_30_2_L1__.RAST.CDS.1297 and Cutibacterium_acnes_PA_30_2_L1__.RAST.CDS.1295 and unknown gene and Cutibacterium_acnes_PA_30_2_L1__.RAST.CDS.1303 | -
cytochrome-c oxidase (2 protons) | 2 Ferrocytochrome C + 2 H+ + 0.5 O2 => 2 Ferricytochrome c + H2O | cytosol | 1.9.3.1 | Cutibacterium_acnes_PA_30_2_L1__.RAST.CDS.760 or Cutibacterium_acnes_PA_30_2_L1__.RAST.CDS.761 or Cutibacterium_acnes_PA_30_2_L1__.RAST.CDS.773 | -
cytochrome-c oxidase (H+/e- = 2) | 2 Ferrocytochrome C [cytosol] + 6 H+ [cytosol] + 0.5 O2 [cytosol] => 2 Ferricytochrome c [cytosol] + H2O [cytosol] + 4 H+ [extracellular space] | several | 1.9.3.1 | Cutibacterium_acnes_PA_30_2_L1__.RAST.CDS.760 and Cutibacterium_acnes_PA_30_2_L1__.RAST.CDS.761 and unknown gene and Cutibacterium_acnes_PA_30_2_L1__.RAST.CDS.773 | -
cytochrome oxidase bd (ubiquinol-8: 2 protons) | 2 H+ [cytosol] + 0.5 O2 [cytosol] + Ubiquinol-8 [cytosol] => H2O [cytosol] + 2 H+ [extracellular space] + Ubiquinone-8 [cytosol] | several | 1.10.3.14 | (Cutibacterium_acnes_PA_30_2_L1__.RAST.CDS.186 and Cutibacterium_acnes_PA_30_2_L1__.RAST.CDS.187) or unknown genes and (Cutibacterium_acnes_PA_30_2_L1__.RAST.CDS.1004 or Cutibacterium_acnes_PA_30_2_L1__.RAST.CDS.1514) and unknown genes or (Cutibacterium_acnes_PA_30_2_L1__.RAST.CDS.771 and unknown genes and Cutibacterium_acnes_PA_30_2_L1__.RAST.CDS.770 and unknown genes and Cutibacterium_acnes_PA_30_2_L1__.RAST.CDS.185 and unknown gene and (Cutibacterium_acnes_PA_30_2_L1__.RAST.CDS.184 or Cutibacterium_acnes_PA_30_2_L1__.RAST.CDS.843)) | -
hydrogenase (ubiquinone-8: 2 protons) | Hydrogen [cytosol] + 2 H+ [cytosol] + Ubiquinone-8 [cytosol] => 2 H+ [extracellular space] + Ubiquinol-8 [cytosol] | several | 1.12.99.6 | unknown genes and Cutibacterium_acnes_PA_30_2_L1__.RAST.CDS.187 and unknown genes | -
NADH dehydrogenase (ubiquinone-8 ) | H+ + NADH + Ubiquinone-8 => NAD+ + Ubiquinol-8 | cytosol | 1.6.5.3 | Cutibacterium_acnes_PA_30_2_L1__.RAST.CDS.164 | -
NADH dehydrogenase (ubiquinone-8 & 3.5 protons) | 4.5 H+ [cytosol] + NADH [cytosol] + Ubiquinone-8 [cytosol] => 3.5 H+ [extracellular space] + NAD+ [cytosol] + Ubiquinol-8 [cytosol] | several | 1.6.5.3 | (Cutibacterium_acnes_PA_30_2_L1__.RAST.CDS.2026 or Cutibacterium_acnes_PA_30_2_L1__.RAST.CDS.1997) and Cutibacterium_acnes_PA_30_2_L1__.RAST.CDS.2028 and (Cutibacterium_acnes_PA_30_2_L1__.RAST.CDS.1999 or Cutibacterium_acnes_PA_30_2_L1__.RAST.CDS.2033) and Cutibacterium_acnes_PA_30_2_L1__.RAST.CDS.2030 and Cutibacterium_acnes_PA_30_2_L1__.RAST.CDS.2029 and Cutibacterium_acnes_PA_30_2_L1__.RAST.CDS.2023 and (Cutibacterium_acnes_PA_30_2_L1__.RAST.CDS.1998 or Cutibacterium_acnes_PA_30_2_L1__.RAST.CDS.2032) and Cutibacterium_acnes_PA_30_2_L1__.RAST.CDS.2021 and Cutibacterium_acnes_PA_30_2_L1__.RAST.CDS.2034 and Cutibacterium_acnes_PA_30_2_L1__.RAST.CDS.2024 and Cutibacterium_acnes_PA_30_2_L1__.RAST.CDS.2027 and Cutibacterium_acnes_PA_30_2_L1__.RAST.CDS.2022 and Cutibacterium_acnes_PA_30_2_L1__.RAST.CDS.2025 and (Cutibacterium_acnes_PA_30_2_L1__.RAST.CDS.299 or Cutibacterium_acnes_PA_30_2_L1__.RAST.CDS.2031) | -
Nitrate reductase (Ubiquinol-8) | 2 H+ [cytosol] + Nitrate [cytosol] + Ubiquinol-8 [cytosol] => H2O [cytosol] + 2 H+ [extracellular space] + Nitrite [cytosol] + Ubiquinone-8 [cytosol] | several | 1.7.99.4 | Cutibacterium_acnes_PA_30_2_L1__.RAST.CDS.545 and Cutibacterium_acnes_PA_30_2_L1__.RAST.CDS.547 and Cutibacterium_acnes_PA_30_2_L1__.RAST.CDS.548 and Cutibacterium_acnes_PA_30_2_L1__.RAST.CDS.546 | -
cytochrome oxidase bd (menaquinol-8: 2 protons) | 2 H+ [cytosol] + Menaquinol 8 [cytosol] + 0.5 O2 [cytosol] => H2O [cytosol] + 2 H+ [extracellular space] + Menaquinone 8 [cytosol] | several | 1.10.3.12 | Cutibacterium_acnes_PA_30_2_L1__.RAST.CDS.770 or Cutibacterium_acnes_PA_30_2_L1__.RAST.CDS.187 or Cutibacterium_acnes_PA_30_2_L1__.RAST.CDS.771 or Cutibacterium_acnes_PA_30_2_L1__.RAST.CDS.186 or (Cutibacterium_acnes_PA_30_2_L1__.RAST.CDS.1514 or Cutibacterium_acnes_PA_30_2_L1__.RAST.CDS.1004) | -
NADH dehydrogenase (menaquinone-8 & 0 protons) | H+ + Menaquinone 8 + NADH => Menaquinol 8 + NAD+ | cytosol | 1.6.5.3 | Cutibacterium_acnes_PA_30_2_L1__.RAST.CDS.164 | -
Dimethyl sulfoxide reductase (Menaquinol 8) | Dimethyl sulfoxide + Menaquinol 8 => Dimethyl sulfide + H2O + Menaquinone 8 | cytosol | 1.8.5.3 | (Cutibacterium_acnes_PA_30_2_L1__.RAST.CDS.556 or Cutibacterium_acnes_PA_30_2_L1__.RAST.CDS.555) and Cutibacterium_acnes_PA_30_2_L1__.RAST.CDS.553 and Cutibacterium_acnes_PA_30_2_L1__.RAST.CDS.554 | -
bio1 | 0.0030965 10-Formyltetrahydrofolate + 0.0030965 2-Demethylmenaquinone 8 + 0.0030965 5-Methyltetrahydrofolate + 0.0030965 acyl carrier protein + 0.025011 Peptidoglycan polymer (n subunits) + 0.0030965 Adenosylcobalamin + 0.42793 L-alanine + 0.0030965 S-Adenosyl-L-methionine + 0.2467 L-arginine + 0.20083 L-asparagine + 0.20083 L-aspartate + 40.1102 ATP + 0.0030965 calcium(2+) + 0.0030965 Chloride + 0.010648 cardiolipin (tetraoctadecanoyl, n-C18:0) + 0.010648 cardiolipin (14-methyl-hexadecanoyl, anteiso-C17) + 0.010648 cardiolipin (15-methyl-hexadecanoyl, iso-C17) + 0.0030965 CoA + 0.0030965 Co2+ + 0.084104 CTP + 0.0030965 Cu2+ + 0.076147 L-cysteine + 0.012807 dATP + 0.019231 dCTP + 0.019231 dGTP + DNA replication + 0.012807 dTTP + 0.0030965 FAD + 0.0030965 Fe2+ + 0.0030965 Fe3+ + 0.21909 L-glutamine + 0.21909 L-glutamate + 0.50987 Glycine + 0.001806 glycerol teichoic acid (n=45), linked, unsubstituted + 0.001806 glycerol teichoic acid (n=45), linked, D-ala substituted + 0.001806 glycerol teichoic acid (n=45), linked, glucose substituted + 0.0030965 Reduced glutathione + 0.13541 GTP + 35.5403 H2O + 0.079264 L-histidine + 0.2418 L-isoleucine + 0.0030965 potassium + 0.37539 L-leucine + 0.28544 L-lysine + 0.1278 L-methionine + 0.0030965 magnesium + 0.0030965 Mn2+ + 0.0030965 Menaquinone 8 + 0.0030965 NAD+ + 0.0030965 NADP+ + 0.010648 phosphatidylethanolamine (dioctadecanoyl, n-C18:0) + 0.010648 Phosphatidylethanolamine (14-methyl-hexadecanoyl, anteiso-C17) + 0.010648 Phosphatidylethanolamine (15-methyl-hexadecanoyl, iso-C17) + 0.010648 Phosphatidylglycerol (dioctadecanoyl, n-C18:0) + 0.010648 Phosphatidylglycerol (14-methyl-hexadecanoyl, anteiso-C17) + 0.010648 Phosphatidylglycerol (15-methyl-hexadecanoyl, iso-C17) + 0.15452 L-phenylalanine + 0.0030965 Protoheme + 0.18435 L-proline + Protein biosynthesis + 0.0030965 Putrescine + 0.0030965 Pyridoxal 5-phosphate + 0.0030965 Ubiquinone-8 + 0.0030965 Riboflavin + RNA transcription + 0.17946 L-serine + 0.0030965 Siroheme + 0.0030965 sulfate + 0.0030965 Spermidine + 0.001885 minor teichoic acid (acetylgalactosamine glucose phosphate, n=30) + 0.0030965 5,6,7,8-Tetrahydrofolate + 0.0030965 Thiamine diphosphate + 0.21107 L-threonine + 0.047202 L-tryptophan + 0.12068 L-tyrosine + 0.025011 Undecaprenyl diphosphate + 0.090832 UTP + 0.35223 L-valine + 0.0030965 Zinc => 0.025011 Peptidoglycan polymer (n-1 subunits) + 40 ADP + 0.0030965 apoprotein + Produced biomass + 0.0030965 Cobinamide + 0.0030965 5,6-Dimethylbenzimidazole + 40 H+ + 39.9969 phosphate + 0.48459 Diphosphate | cytosol | - | - | -
Nitrate reductase (Menaquinol-8) | 2 H+ [cytosol] + Menaquinol 8 [cytosol] + Nitrate [cytosol] => H2O [cytosol] + 2 H+ [extracellular space] + Menaquinone 8 [cytosol] + Nitrite [cytosol] | several | 1.7.99.4 | Cutibacterium_acnes_PA_30_2_L1__.RAST.CDS.548 and Cutibacterium_acnes_PA_30_2_L1__.RAST.CDS.546 and Cutibacterium_acnes_PA_30_2_L1__.RAST.CDS.545 and Cutibacterium_acnes_PA_30_2_L1__.RAST.CDS.547 | -
Trimethylamine N-oxide reductase (menaquinol 8) | H+ + Menaquinol 8 + Trimethylamine N-oxide => H2O + Menaquinone 8 + trimethylamine | cytosol | 1.6.6.9 | Cutibacterium_acnes_PA_30_2_L1__.RAST.CDS.554 and Cutibacterium_acnes_PA_30_2_L1__.RAST.CDS.553 and (Cutibacterium_acnes_PA_30_2_L1__.RAST.CDS.555 or Cutibacterium_acnes_PA_30_2_L1__.RAST.CDS.556) | -
Dimethyl sulfoxide reductase (Demethylmenaquinol 8) | 2-Demethylmenaquinol 8 + Dimethyl sulfoxide => 2-Demethylmenaquinone 8 + Dimethyl sulfide + H2O | cytosol | 1.8.5.3 | Cutibacterium_acnes_PA_30_2_L1__.RAST.CDS.554 and Cutibacterium_acnes_PA_30_2_L1__.RAST.CDS.553 and (Cutibacterium_acnes_PA_30_2_L1__.RAST.CDS.556 or Cutibacterium_acnes_PA_30_2_L1__.RAST.CDS.555) | -
NADH dehydrogenase (demethylmenaquinone-8 & 0 protons) | 2-Demethylmenaquinone 8 + H+ + NADH => 2-Demethylmenaquinol 8 + NAD+ | cytosol | 1.6.5.3 | Cutibacterium_acnes_PA_30_2_L1__.RAST.CDS.164 | -
Trimethylamine N-oxide reductase (demethylmenaquinol 8) | 2-Demethylmenaquinol 8 + H+ + Trimethylamine N-oxide => 2-Demethylmenaquinone 8 + H2O + trimethylamine | cytosol | 1.6.6.9 | Cutibacterium_acnes_PA_30_2_L1__.RAST.CDS.554 and (Cutibacterium_acnes_PA_30_2_L1__.RAST.CDS.555 or Cutibacterium_acnes_PA_30_2_L1__.RAST.CDS.556) and Cutibacterium_acnes_PA_30_2_L1__.RAST.CDS.553 | -